L-phenylalanine biosynthesis in Bipolaris oryzae ATCC 44560

Class: Amino-acid biosynthesis. Proteins placed by automatic annotation (unreviewed entries).

Sub-pathway: phenylpyruvate from prephenate
Step 1 of 1: prephenate dehydratase (EC 4.2.1.51). Genes: COCMIDRAFT_46386 (W6ZBP3)
  prephenate + H(+) = 3-phenylpyruvate + CO2 + H2O [RHEA:21648]
